UDP-N-acetyl-alpha-D-glucosamine biosynthesis in Amycolatopsis sacchari

Class: Nucleotide-sugar biosynthesis. Proteins placed by automatic annotation (unreviewed entries).

Sub-pathway: UDP-N-acetyl-alpha-D-glucosamine from N-acetyl-alpha-D-glucosamine 1-phosphate
Step 1 of 1: UDP-N-acetylglucosamine diphosphorylase (EC 2.7.7.23); glucosamine-1-phosphate N-acetyltransferase (EC 2.3.1.157). Genes: glmU (SAMN05421835_114132, A0A1I3X2T3)
  N-acetyl-alpha-D-glucosamine 1-phosphate + UTP + H(+) = UDP-N-acetyl-alpha-D-glucosamine + diphosphate [RHEA:13509]
  alpha-D-glucosamine 1-phosphate + acetyl-CoA = N-acetyl-alpha-D-glucosamine 1-phosphate + CoA + H(+) [RHEA:13725]
